# Arginine biosynthesis - Anolis carolinensis (green anole)
KEGG pathway acs00220
Organism: Anolis carolinensis (green anole) (Eukaryotes > Animals > Reptiles > Squamata)
Projected from a reference pathway through KEGG orthologs, so not all of it need apply to this organism.
Class: Metabolism > Amino acid metabolism

## Urea cycle (module M00029, partly present)
Step 1: Ammonia => Carbamoyl phosphate. 2 ATP + Ammonia + CO2 + H2O <=> 2 ADP + Orthophosphate + Carbamoyl phosphate (R00149, EC 6.3.4.16). Catalysed by carbamoyl-phosphate synthase (ammonia): cps1 (100562333).
Step 2: Carbamoyl phosphate + L-Ornithine => L-Citrulline. Carbamoyl phosphate + L-Ornithine <=> Orthophosphate + L-Citrulline (R01398, EC 2.1.3.3). Catalysed by ornithine carbamoyltransferase: otc (100560179).
Step 3: L-Citrulline + L-Aspartate => N-(L-Arginino)succinate. Reaction R01954. No gene is listed for this step.
Step 4: N-(L-Arginino)succinate => L-Arginine + Fumarate. Reaction R01086. No gene is listed for this step.
Step 5: L-Arginine => L-Ornithine + Urea. L-Arginine + H2O <=> L-Ornithine + Urea (R00551, EC 3.5.3.1). Catalysed by arginase: arg2 (100553790).

## Further reactions
- Ammonia => L-Glutamine. ATP + L-Glutamate + Ammonia <=> ADP + Orthophosphate + L-Glutamine (R00253, EC 6.3.1.2). Catalysed by glutamine synthetase: 100559692, glul (100561986).
- N-Acetylornithine => L-Ornithine. N-Acetylornithine + H2O <=> Acetate + L-Ornithine (R00669, EC 3.5.1.14). Catalysed by aminoacylase: acy1 (100567123).
- L-Glutamate <=> Ammonia. L-Glutamate + NAD+ + H2O <=> 2-Oxoglutarate + Ammonia + NADH + H+ (R00243, EC 1.4.1.3). Catalysed by glutamate dehydrogenase (NAD(P)+): glud1 (100559674), glud2 (100560485).
- L-Glutamate <=> Ammonia. L-Glutamate + NADP+ + H2O <=> 2-Oxoglutarate + Ammonia + NADPH + H+ (R00248, EC 1.4.1.3). Catalysed by glutamate dehydrogenase (NAD(P)+): glud1, glud2.
- L-Arginine <=> L-Citrulline. 2 L-Arginine + 4 Oxygen + 3 NADPH + 3 H+ <=> 2 Nitric oxide + 2 L-Citrulline + 3 NADP+ + 4 H2O (R00557, EC 1.14.13.39). Catalysed by nitric-oxide synthase, brain: nos1 (100562233); nitric-oxide synthase, inducible: nos2 (100561200); nitric-oxide synthase, endothelial: nos3 (100557597).
- L-Glutamine => Ammonia. L-Glutamine + H2O <=> L-Glutamate + Ammonia (R00256, EC 3.5.1.2). Catalysed by glutaminase: gls2 (100555126), gls (100558790).
- 2-Oxoglutarate => L-Glutamate. L-Alanine + 2-Oxoglutarate <=> Pyruvate + L-Glutamate (R00258, EC 2.6.1.2). Catalysed by alanine transaminase: gpt2 (100558944), 100559816, 100560752, 103281355.
- 2-Oxoglutarate => L-Glutamate. L-Aspartate + 2-Oxoglutarate <=> Oxaloacetate + L-Glutamate (R00355, EC 2.6.1.1). Catalysed by aspartate aminotransferase, cytoplasmic: got1 (100554156), got1l1 (100556143); aspartate aminotransferase, mitochondrial: got2 (100559689).

## Compounds on the reference map, across all species
CO2; Ammonia; L-Glutamate; 2-Oxoglutarate; L-Aspartate; L-Arginine; L-Glutamine; L-Ornithine; Urea; Fumarate; Carbamoyl phosphate; HCO3-; L-Citrulline; N-Acetylornithine; N-Acetyl-L-glutamate; Urea-1-carboxylate; N-Acetyl-L-glutamate 5-semialdehyde; N-(L-Arginino)succinate; N-Acetyl-L-glutamate 5-phosphate; N-Acetyl-L-citrulline; LysW-L-glutamate; LysW-L-glutamyl 5-phosphate; LysW-L-glutamate 5-semialdehyde; LysW-L-ornithine

## Related pathways
- Citrate cycle (TCA cycle); Pyrimidine metabolism; Alanine, aspartate and glutamate metabolism; Arginine and proline metabolism; D-Amino acid metabolism; Nitrogen metabolism
